A KEGG organism pathway
Organism: Neokomagataea tanensis (Prokaryotes > Bacteria > Alphaproteobacteria > Neokomagataea)
The steps and any description are KEGG's general ones. This genome's genes are matched to them by orthology.

Reactions
* 15-cis-Phytoene => all-trans-Phytofluene. 15-cis-Phytoene + Acceptor <=> all-trans-Phytofluene + Reduced acceptor (R09692, EC 1.3.99.28, 1.3.99.29, 1.3.99.31). Catalysed by phytoene desaturase: crtI (D5366_08595).
* all-trans-Phytofluene => all-trans-zeta-Carotene. all-trans-Phytofluene + Acceptor <=> all-trans-zeta-Carotene + Reduced acceptor (R04787, EC 1.3.99.28, 1.3.99.29, 1.3.99.31). Catalysed by phytoene desaturase: crtI.
* all-trans-zeta-Carotene => all-trans-Neurosporene. all-trans-zeta-Carotene + Reduced acceptor + Oxygen <=> all-trans-Neurosporene + 2 H2O + Acceptor (R04798, EC 1.3.99.26, 1.3.99.28, 1.3.99.31). Catalysed by phytoene desaturase: crtI.
* all-trans-Neurosporene => Lycopene. all-trans-Neurosporene + Reduced acceptor + Oxygen <=> Lycopene + Acceptor + 2 H2O (R04800, EC 1.3.99.26, 1.3.99.31). Catalysed by phytoene desaturase: crtI.
* 4,4'-Diaponeurosporen-4-al => 4,4'-Diaponeurosporenic acid. 4,4'-Diaponeurosporen-4-al + Reduced acceptor + Oxygen <=> 4,4'-Diaponeurosporenic acid + Acceptor + H2O (R09728, EC 1.2.99.-). Catalysed by diapolycopene oxygenase: crtI (D5366_08600).
* 4,4'-Diaponeurosporene => 4,4'-Diaponeurosporenic acid. 4,4'-Diaponeurosporene + 3 Reduced acceptor + 3 Oxygen <=> 4,4'-Diaponeurosporenic acid + 3 Acceptor + 4 H2O (R07654). Catalysed by diapolycopene oxygenase: crtI.
* 4,4'-Diapolycopene => 4,4'-Diapolycopenedial. 4,4'-Diapolycopene + 4 Reduced acceptor + 4 Oxygen <=> 4,4'-Diapolycopenedial + 4 Acceptor + 6 H2O (R09671, EC 1.14.99.44). Catalysed by diapolycopene oxygenase: crtI.

Name of this pathway: Carotenoid biosynthesis - Neokomagataea tanensis
KEGG pathway ntn00906
Class: Metabolism > Metabolism of terpenoids and polyketides
